# Glycerolipid metabolism - Halomonas qaidamensis
KEGG pathway hqd00561
Organism: Halomonas qaidamensis (Prokaryotes > Bacteria > other Gammaproteobacteria > Halomonas)
Projected from a reference pathway through KEGG orthologs, so not all of it need apply to this organism.
Class: Metabolism > Lipid metabolism

Reactions:
  1-Acyl-sn-glycerol 3-phosphate => Phosphatidate. Phosphatidate + CoA <=> 1-Acyl-sn-glycerol 3-phosphate + Acyl-CoA (R02241, EC 2.3.1.51). Catalysed by 1-acyl-sn-glycerol-3-phosphate acyltransferase: K1Y77_00695.
  Glycerol => sn-Glycerol 3-phosphate. ATP + Glycerol <=> ADP + sn-Glycerol 3-phosphate (R00847, EC 2.7.1.30). Catalysed by glycerol kinase: glpK (K1Y77_09360).
  Acyl phosphate + sn-Glycerol 3-phosphate => 1-Acyl-sn-glycerol 3-phosphate. Acyl phosphate + sn-Glycerol 3-phosphate <=> 1-Acyl-sn-glycerol 3-phosphate + Orthophosphate (R12241, EC 2.3.1.275). Catalysed by acyl phosphate:glycerol-3-phosphate acyltransferase: plsY (K1Y77_12880).
  1,2-Diacyl-sn-glycerol => Phosphatidate. ATP + 1,2-Diacyl-sn-glycerol <=> ADP + Phosphatidate (R02240, EC 2.7.1.107). Catalysed by diacylglycerol kinase (ATP): K1Y77_02720.
  D-Glycerate => 2-Phospho-D-glycerate. D-Glycerate + ATP <=> 2-Phospho-D-glycerate + ADP (R08572, EC 2.7.1.165). Catalysed by glycerate 2-kinase: K1Y77_02620; glycerate 2-kinase: K1Y77_06430.
  Glycerol <=> D-Glyceraldehyde. Glycerol + NADP+ <=> D-Glyceraldehyde + NADPH + H+ (R01041, EC 1.1.1.2). Catalysed by alcohol dehydrogenase (NADP+): K1Y77_12185.
  Acyl-[acyl-carrier protein] => Acyl phosphate. Acyl-[acyl-carrier protein] + Orthophosphate <=> Acyl phosphate + Acyl-carrier protein (R12240, EC 2.3.1.274). Catalysed by phosphate acyltransferase: plsX (K1Y77_09885).
